LPS lipid A biosynthesis in Seinonella peptonophila

Class: Bacterial outer membrane biogenesis. Proteins placed by automatic annotation (unreviewed entries).

Member: UDP-N-acetylglucosamine diphosphorylase (EC 2.7.7.23); glucosamine-1-phosphate N-acetyltransferase (EC 2.3.1.157). Genes: glmU (SAMN05444392_10735, A0A1M4YM90)
  N-acetyl-alpha-D-glucosamine 1-phosphate + UTP + H(+) = UDP-N-acetyl-alpha-D-glucosamine + diphosphate [RHEA:13509]
  alpha-D-glucosamine 1-phosphate + acetyl-CoA = N-acetyl-alpha-D-glucosamine 1-phosphate + CoA + H(+) [RHEA:13725]
